AMP biosynthesis via de novo pathway in Bifidobacterium catulorum

Class: Purine metabolism. Proteins placed by automatic annotation (unreviewed entries).

Sub-pathway: AMP from IMP
Step 1 of 2: adenylosuccinate synthase (EC 6.3.4.4). Genes: purA (DF200_02820, A0A2U2MTX3)
  IMP + L-aspartate + GTP = N(6)-(1,2-dicarboxyethyl)-AMP + GDP + phosphate + 2 H(+) [RHEA:15753]
Step 2 of 2: adenylosuccinate lyase (EC 4.3.2.2). Genes: DF200_05735 (A0A2U2MSJ1)
  N(6)-(1,2-dicarboxyethyl)-AMP = fumarate + AMP [RHEA:16853]
  (2S)-2-[5-amino-1-(5-phospho-beta-D-ribosyl)imidazole-4-carboxamido]succinate = 5-amino-1-(5-phospho-beta-D-ribosyl)imidazole-4-carboxamide + fumarate [RHEA:23920]
